Ubiquinone biosynthesis in Otariodibacter oris Baika1

Genome GCF_009684715.1 (Gammaproteobacteria); 7 of 9 orthologous groups present.

- UbiC, Chorismate lyase (COG3161; EC 4.1.3.40): A6A10_RS09110 (WP_121123586.1, 173 aa)
  chorismate = 4-hydroxybenzoate + pyruvate
- UbiA, 4-hydroxybenzoate polyprenyltransferase (COG0382; EC 2.5.1.39): A6A10_RS05485 (WP_121121193.1, 290 aa)
  an all-trans-polyprenyl diphosphate + 4-hydroxybenzoate = a 4-hydroxy-3-(all-trans-polyprenyl)benzoate + diphosphate
- UbiD, 3-polyprenyl-4-hydroxybenzoate decarboxylase catalytic subunit (COG0043; EC 4.1.1.98): A6A10_RS08590 (WP_121123852.1, 491 aa)
  a 4-hydroxy-3-(all-trans-polyprenyl)benzoate + H(+) = a 2-(all-trans-polyprenyl)phenol + CO2
- UbiX, 3-polyprenyl-4-hydroxybenzoate decarboxylase partner subunit (COG0163; EC 2.5.1.129): A6A10_RS02030 (WP_121123329.1, 193 aa)
  dimethylallyl phosphate + FMNH2 = prenylated FMNH2 + phosphate
- UbiH, 2-polyprenyl-6-methoxyphenol hydroxylase (COG0654; EC 1.14.13.240): A6A10_RS00670 (WP_121123031.1, 389 aa), A6A10_RS03280 (WP_121122018.1, 398 aa), A6A10_RS05960 (WP_121121005.1, 395 aa)
  a 2-(all-trans-polyprenyl)phenol + NADPH + O2 + H(+) = a 3-(all-trans-polyprenyl)benzene-1,2-diol + NADP(+) + H2O
- AarF, Probable protein kinase of UbiI (COG0661): A6A10_RS08905 (WP_121123970.1, 549 aa)
- UbiG, 2-polyprenyl-6-hydroxyphenol methylase (COG2227; EC 2.1.1.222): A6A10_RS01935 (WP_121123297.1, 250 aa), A6A10_RS03145 (WP_121122067.1, 240 aa)
  a 3-(all-trans-polyprenyl)benzene-1,2-diol + S-adenosyl-L-methionine = a 2-methoxy-6-(all-trans-polyprenyl)phenol + S-adenosyl-L-homocysteine + H(+)
Not found in this genome: COQ7 (COG2941), COQ4 (COG5031)
